# Ether lipid metabolism - Dactylosporangium aurantiacum
KEGG pathway daur00565
Organism: Dactylosporangium aurantiacum (Prokaryotes > Bacteria > Actinomycetota > Dactylosporangium)
The steps and any description are KEGG's general ones. This genome's genes are matched to them by orthology.
Class: Metabolism > Lipid metabolism

[Reactions]
  O-1-Alk-1-enyl-2-acyl-sn-glycero-3-phosphoethanolamine => 1-Alkenyl-2-acylglycerol. O-1-Alk-1-enyl-2-acyl-sn-glycero-3-phosphoethanolamine + H2O <=> 1-Alkenyl-2-acylglycerol + Ethanolamine phosphate (R07381, EC 3.1.4.3). Catalysed by phospholipase C: Daura_17380.
  Acylglycerone phosphate => O-Alkylglycerone phosphate. Acylglycerone phosphate + Long-chain alcohol <=> O-Alkylglycerone phosphate + Long-chain acid anion (R04311, EC 2.5.1.26). Catalysed by alkyldihydroxyacetonephosphate synthase: Daura_05335.
